Organism: Musa acuminata
Source: MapMan bin assignment (PLAZA 5.0)

Genes assigned to this bin (2):
- Ma04_g11640
- Ma01_g08730

MapMan bin: Vesicle trafficking > endocytic trafficking > ESCRT-mediated sorting > ESCRT-I complex > component VPS37
Identifier: 22.4.1.1.3
Parent bin: Vesicle trafficking > endocytic trafficking > ESCRT-mediated sorting > ESCRT-I complex
